L-tryptophan biosynthesis in Acanthamoeba castellanii str. Neff

Class: Amino-acid biosynthesis. Proteins placed by automatic annotation (unreviewed entries).

Sub-pathway: L-tryptophan from chorismate
Step 4 of 5: indole-3-glycerol-phosphate synthase (EC 4.1.1.48); phosphoribosylanthranilate isomerase (EC 5.3.1.24). Genes: ACA1_283510 (L8H6M2)
  1-(2-carboxyphenylamino)-1-deoxy-D-ribulose 5-phosphate + H(+) = (1S,2R)-1-C-(indol-3-yl)glycerol 3-phosphate + CO2 + H2O [RHEA:23476]
  N-(5-phospho-beta-D-ribosyl)anthranilate = 1-(2-carboxyphenylamino)-1-deoxy-D-ribulose 5-phosphate [RHEA:21540]
Step 5 of 5: tryptophan synthase (EC 4.2.1.20). Genes: ACA1_283560 (L8H6M4)
  (1S,2R)-1-C-(indol-3-yl)glycerol 3-phosphate + L-serine = D-glyceraldehyde 3-phosphate + L-tryptophan + H2O [RHEA:10532]

Not placed at a step:
Other members. Genes: ACA1_199630 (L8H3A6), R4JK93
